L-proline biosynthesis in Kosakonia cowanii JCM 10956 = DSM 18146

Class: Amino-acid biosynthesis. Proteins placed by automatic annotation (unreviewed entries).

Sub-pathway: L-glutamate 5-semialdehyde from L-glutamate
Step 1 of 2: glutamate 5-kinase (EC 2.7.2.11). Genes: proB (BWI95_10390, A0A807LHI3)
  L-glutamate + ATP = L-glutamyl 5-phosphate + ADP [RHEA:14877]
Step 2 of 2: glutamate-5-semialdehyde dehydrogenase (EC 1.2.1.41). Genes: proA (BWI95_10395, A0A807LDS5)
  L-glutamate 5-semialdehyde + phosphate + NADP(+) = L-glutamyl 5-phosphate + NADPH + H(+) [RHEA:19541]

Sub-pathway: L-proline from L-glutamate 5-semialdehyde
Step 1 of 1: pyrroline-5-carboxylate reductase (EC 1.5.1.2). Genes: proC (BWI95_10740, A0A807LJ43)
  L-proline + NAD(+) = (S)-1-pyrroline-5-carboxylate + NADH + 2 H(+) [RHEA:14105]
  L-proline + NADP(+) = (S)-1-pyrroline-5-carboxylate + NADPH + 2 H(+) [RHEA:14109]
